7,8-dihydroneopterin triphosphate biosynthesis in Helicobacter marmotae

Class: Cofactor biosynthesis. Proteins placed by automatic annotation (unreviewed entries).

Sub-pathway: 7,8-dihydroneopterin triphosphate from GTP
Step 1 of 1: GTP cyclohydrolase I (EC 3.5.4.16). Genes: folE (CQA63_04975, A0A3D8I4L2)
  GTP + H2O = 7,8-dihydroneopterin 3'-triphosphate + formate + H(+) [RHEA:17473]
